UMP biosynthesis via de novo pathway in Thermotoga petrophila RKU-10

Class: Pyrimidine metabolism. Proteins placed by automatic annotation (unreviewed entries).

Sub-pathway: (S)-dihydroorotate from bicarbonate
Step 1 of 3: carbamoyl-phosphate synthase (glutamine-hydrolyzing) (EC 6.3.5.5); glutaminase (EC 3.5.1.2). Genes: carA (Tnap_0338, D2C655)
  hydrogencarbonate + L-glutamine + 2 ATP + H2O = carbamoyl phosphate + L-glutamate + 2 ADP + phosphate + 2 H(+) [RHEA:18633]
  L-glutamine + H2O = L-glutamate + NH4(+) [RHEA:15889]
Step 1 of 3: carbamoyl-phosphate synthase (glutamine-hydrolyzing) (EC 6.3.5.5); carbamoyl-phosphate synthase (ammonia) (EC 6.3.4.16). Genes: carB (Tnap_0337, D2C654)
  hydrogencarbonate + L-glutamine + 2 ATP + H2O = carbamoyl phosphate + L-glutamate + 2 ADP + phosphate + 2 H(+) [RHEA:18633]
  hydrogencarbonate + NH4(+) + 2 ATP = carbamoyl phosphate + 2 ADP + phosphate + 2 H(+) [RHEA:18029]
Step 2 of 3: aspartate carbamoyltransferase (EC 2.1.3.2). Genes: Tnap_1164 (D2C3E6)
  carbamoyl phosphate + L-aspartate = N-carbamoyl-L-aspartate + phosphate + H(+) [RHEA:20013]

Sub-pathway: orotate from (S)-dihydroorotate (NAD(+) route)
Step 1 of 1: dihydroorotate dehydrogenase (NAD(+)) (EC 1.3.1.14). Genes: pyrD (Tnap_0969, D2C7X2)
  (S)-dihydroorotate + NAD(+) = orotate + NADH + H(+) [RHEA:13513]
  (S)-dihydroorotate + A = orotate + AH2 [RHEA:18073]

Sub-pathway: UMP from orotate
Step 1 of 2: orotate phosphoribosyltransferase (EC 2.4.2.10). Genes: pyrE (Tnap_0967, D2C7X0)
  orotidine 5'-phosphate + diphosphate = orotate + 5-phospho-alpha-D-ribose 1-diphosphate [RHEA:10380]
Step 2 of 2: orotidine-5'-phosphate decarboxylase (EC 4.1.1.23). Genes: Tnap_0968 (D2C7X1)
  orotidine 5'-phosphate + H(+) = UMP + CO2 [RHEA:11596]
